EMBL GEMs Allokutzneria albata DSM 44149: Purine metabolism
Organism: Allokutzneria albata DSM 44149
3 reactions and 3 genes.
The model file names no subsystems; reactions are grouped by the subsystem or pathway that their identifiers have in BiGG, VMH, KEGG or MetaCyc, so a group may be only a fragment of its pathway.

reaction | equation | compartment | EC | gene rule | PMID
Allantoin transport in via proton symport | Allantoin [extracellular space] + H+ [extracellular space] <-> Allantoin [cytosol] + H+ [cytosol] | several | - | WP_030428395.1 | -
Gnnuc | Guanosine + H2O -> Guanine + D-Ribose | cytosol | 3.2.2.8 | WP_030426622.1 | -
Nucleoside diphosphate kinase  ATPIDP | ATP + IDP -> ADP + ITP | cytosol | 2.7.4.6 | WP_030426470.1 | -

Genes: WP_030428395.1, WP_030426622.1, WP_030426470.1